# Protein modification > phosphorylation > protein kinase (SCY1)

Organism: Arabidopsis thaliana
Source: MapMan bin assignment (PLAZA 5.0)

Genes assigned to this bin (2):
- AT1G22870 (kinase family with ARM repeat domain-containing protein)
- AT1G71410 (ARM repeat superfamily protein)

Identifier: 18.4.15
Parent bin: Protein modification > phosphorylation
